Lipoprotein biosynthesis (signal peptide cleavage) in Rhizobium esperanzae

Class: Protein modification. Proteins placed by automatic annotation (unreviewed entries).

Other members. Genes: lspA (GGE15_002070, A0A7W6UIH7)
